Pathway: Primary immunodeficiency - Arvicola amphibius (Eurasian water vole)
KEGG pathway aamp05340
Organism: Arvicola amphibius (Eurasian water vole) (Eukaryotes > Animals > Mammals > Rodents)
The steps and any description are KEGG's general ones. This genome's genes are matched to them by orthology.
Class: Human Diseases > Immune disease

[Genes]
Ada (119815131): LOW QUALITY PROTEIN: adenosine deaminase [K01488; EC 3.5.4.4]
119821311: LOW QUALITY PROTEIN: adenosine deaminase-like [K01488; EC 3.5.4.4]
Cd40 (119814659): tumor necrosis factor receptor superfamily member 5 [K03160]
Cd40lg (119805423): CD40 ligand [K03161]
Ung (119824815): uracil-DNA glycosylase [K03648; EC 3.2.2.27]
Il2rg (119804964): cytokine receptor common subunit gamma [K05070]
Il7r (119810072): interleukin-7 receptor subunit alpha [K05072]
Tnfrsf13b (119811471): tumor necrosis factor receptor superfamily member 13B [K05150]
Tnfrsf13c (119823993): tumor necrosis factor receptor superfamily member 13C [K05151]
Tap1 (119823090): ATP-binding cassette, subfamily B (MDR/TAP), member 2 [K05653; EC 7.4.2.14]
Tap2 (119823941): ATP-binding cassette, subfamily B (MDR/TAP), member 3 [K05654; EC 7.4.2.14]
Lck (119816479): tyrosine-protein kinase Lck [K05856; EC 2.7.10.2]
Cd3d (119809864): T-cell surface glycoprotein CD3 delta chain isoform X1 [K06450]
Cd3e (119810074): T-cell surface glycoprotein CD3 epsilon chain [K06451]
Cd4 (119807903): T-cell surface glycoprotein CD4 [K06454]
Cd8a (119806855): T-cell surface glycoprotein CD8 alpha chain [K06458]
Cd8b (119808009): T-cell surface glycoprotein CD8 beta chain [K06459]
Cd19 (119825237): B-lymphocyte antigen CD19 [K06465]
Ptprc (119827358): receptor-type tyrosine-protein phosphatase C [K06478; EC 3.1.3.48]
119817292: CD79A antigen [K06506]
Cd79a (119821495): CD79A antigen [K06506]
Igll5 (119824651): immunoglobulin lambda-like polypeptide 1 [K06554]
Icos (119821154): inducible T-cell co-stimulator [K06713]
Ikbkg (119804668): NF-kappa-B essential modulator isoform X1 [K07210]
119823041: tyrosine-protein kinase ZAP-70 [K07360; EC 2.7.10.2]
Btk (119804704): Bruton agammaglobulinemia tyrosine kinase [K07370; EC 2.7.10.2]
Blnk (119822978): B-cell linker protein [K07371]
Ciita (119811145): MHC class II transactivator isoform X1 [K08060; EC 2.7.11.1]
Rfx5 (119800771): regulatory factor X 5 [K08061]
Rfxank (119811886): regulatory factor X-associated ankyrin-containing protein [K08062]
Rfxap (119826343): regulatory factor X-associated protein [K08063]
Aire (119823241): autoimmune regulator isoform X1 [K10603]
Rag1 (119815688): V(D)J recombination-activating protein 1 [K10628; EC 2.3.2.27]
Dclre1c (119816728): DNA cross-link repair 1C protein [K10887; EC 3.1.-.-]
Rag2 (119815842): recombination-activating protein 2 [K10988]
Jak3 (119811901): tyrosine-protein kinase JAK3 isoform X1 [K11218; EC 2.7.10.2]
Orai1 (119824929): calcium release-activated calcium channel protein 1 [K16056]
